Menaquinone biosynthesis in Saccharococcus thermophilus

Class: Quinol/quinone metabolism. Proteins placed by automatic annotation (unreviewed entries).

Sub-pathway: menaquinol from 1,4-dihydroxy-2-naphthoate
Step 1 of 2: 1,4-dihydroxy-2-naphthoate polyprenyltransferase (EC 2.5.1.74). Genes: menA (BDD39_002357, A0A846MJP9)
  an all-trans-polyprenyl diphosphate + 1,4-dihydroxy-2-naphthoate + H(+) = a 2-demethylmenaquinol + CO2 + diphosphate [RHEA:26478]
Step 2 of 2: demethylmenaquinone methyltransferase (EC 2.1.1.163). Genes: menG (BDD39_001623, A0A846MGM3)
  a 2-demethylmenaquinol + S-adenosyl-L-methionine = a menaquinol + S-adenosyl-L-homocysteine + H(+) [RHEA:42640]

Not placed at a step:
Member: o-succinylbenzoate synthase (EC 4.2.1.113). Genes: menC (BDD39_002572, A0A846MK92)
  (1R,6R)-6-hydroxy-2-succinyl-cyclohexa-2,4-diene-1-carboxylate = 2-succinylbenzoate + H2O [RHEA:10196]
Member: o-succinylbenzoate--CoA ligase (EC 6.2.1.26). Genes: menE (BDD39_002352, A0A846MJM4)
  2-succinylbenzoate + ATP + CoA = 2-succinylbenzoyl-CoA + AMP + diphosphate [RHEA:17009]
Member: isochorismate synthase (EC 5.4.4.2). Genes: menF (BDD39_002356, A0A846MJN4)
  chorismate = isochorismate [RHEA:18985]
Member: 2-succinyl-5-enolpyruvyl-6-hydroxy-3-cyclohexene-1-carboxylic-acid synthase (EC 2.2.1.9). Genes: menD (BDD39_002355, A0A846MJN7)
  isochorismate + 2-oxoglutarate + H(+) = 5-enolpyruvoyl-6-hydroxy-2-succinyl-cyclohex-3-ene-1-carboxylate + CO2 [RHEA:25593]
Member: 2-succinyl-6-hydroxy-2,4-cyclohexadiene-1-carboxylate synthase (EC 4.2.99.20). Genes: menH (BDD39_002354, A0A846MJR7)
  5-enolpyruvoyl-6-hydroxy-2-succinyl-cyclohex-3-ene-1-carboxylate = (1R,6R)-6-hydroxy-2-succinyl-cyclohexa-2,4-diene-1-carboxylate + pyruvate [RHEA:25597]
Member: 1,4-dihydroxy-2-naphthoyl-CoA synthase (EC 4.1.3.36). Genes: menB (BDD39_002353, A0A846MJP4)
  2-succinylbenzoyl-CoA + H(+) = 1,4-dihydroxy-2-naphthoyl-CoA + H2O [RHEA:26562]
Other members. Genes: BDD39_000298 (A0A846MA07)
